Tetrahydrofolate biosynthesis in Pseudoalteromonas denitrificans DSM 6059

Class: Cofactor biosynthesis. Proteins placed by automatic annotation (unreviewed entries).

Sub-pathway: 2-amino-4-hydroxy-6-hydroxymethyl-7,8-dihydropteridine diphosphate from 7,8-dihydroneopterin triphosphate
Step 3 of 4: dihydroneopterin aldolase (EC 4.1.2.25); 7,8-dihydroneopterin epimerase (EC 5.1.99.8). Genes: SAMN02745724_01675 (A0A1I1J6L7)
  7,8-dihydroneopterin = 6-hydroxymethyl-7,8-dihydropterin + glycolaldehyde [RHEA:10540]
  7,8-dihydroneopterin = 7,8-dihydromonapterin [RHEA:45328]

Sub-pathway: 7,8-dihydrofolate from 2-amino-4-hydroxy-6-hydroxymethyl-7,8-dihydropteridine diphosphate and 4-aminobenzoate
Step 1 of 2: dihydropteroate synthase (EC 2.5.1.15). Genes: SAMN02745724_00486 (A0A1I1EXC1)
  (7,8-dihydropterin-6-yl)methyl diphosphate + 4-aminobenzoate = 7,8-dihydropteroate + diphosphate [RHEA:19949]
Step 2 of 2: tetrahydrofolate synthase (EC 6.3.2.17); dihydrofolate synthase (EC 6.3.2.12). Genes: SAMN02745724_03954 (A0A1I1QPS5)
  (6S)-5,6,7,8-tetrahydrofolyl-(gamma-L-Glu)(n) + L-glutamate + ATP = (6S)-5,6,7,8-tetrahydrofolyl-(gamma-L-Glu)(n+1) + ADP + phosphate + H(+) [RHEA:10580]
  7,8-dihydropteroate + L-glutamate + ATP = 7,8-dihydrofolate + ADP + phosphate + H(+) [RHEA:23584]
  10-formyltetrahydrofolyl-(gamma-L-Glu)(n) + L-glutamate + ATP = 10-formyltetrahydrofolyl-(gamma-L-Glu)(n+1) + ADP + phosphate + H(+) [RHEA:51904]
  (6R)-5,10-methylenetetrahydrofolyl-(gamma-L-Glu)(n) + L-glutamate + ATP = (6R)-5,10-methylenetetrahydrofolyl-(gamma-L-Glu)(n+1) + ADP + phosphate + H(+) [RHEA:51912]

Sub-pathway: 5,6,7,8-tetrahydrofolate from 7,8-dihydrofolate
Step 1 of 1: dihydrofolate reductase (EC 1.5.1.3). Genes: SAMN02745724_00128 (A0A1I1DZ53)
  (6S)-5,6,7,8-tetrahydrofolate + NADP(+) = 7,8-dihydrofolate + NADPH + H(+) [RHEA:15009]

Not placed at a step:
Other members. Genes: SAMN02745724_00195 (A0A1I1E9G0), SAMN02745724_01676 (A0A1I1J8D9)
